One subsystem of EMBL GEMs Pseudoxanthomonas dokdonensis DSM 21858, a genome-scale metabolic model of Pseudoxanthomonas dokdonensis DSM 21858: 50 reactions and 33 genes.
The model file names no subsystems; reactions are grouped by the subsystem or pathway that their identifiers have in BiGG, VMH, KEGG or MetaCyc, so a group may be only a fragment of its pathway.

reaction | equation | compartment | EC | gene rule | PMID
4 aminobenzoate extracellular to cytosol | 4-Aminobenzoate [extracellular space] <=> 4-Aminobenzoate [cytosol] | several | - | - | -
Acetoin transport via ABC system | ATP [cytosol] + H2O [cytosol] + R Acetoin [extracellular space] => ADP [cytosol] + H+ [cytosol] + Phosphate [cytosol] + R Acetoin [cytosol] | several | - | - | -
Adenosine transport in via proton symport | Adenosine [extracellular space] + H+ [extracellular space] => Adenosine [cytosol] + H+ [cytosol] | several | - | WP_057658056.1 | -
L aspartate reversible transport via proton symport | L-Aspartate [extracellular space] + H+ [extracellular space] <=> L-Aspartate [cytosol] + H+ [cytosol] | several | - | WP_057657992.1 | -
Cadminum transport out via antiport | Cadmium [cytosol] + H+ [extracellular space] + Potassium [extracellular space] => H+ [cytosol] + Potassium [cytosol] + Cadmium [extracellular space] | several | - | WP_057659087.1 | -
Choline transport via ABC system | ATP [cytosol] + H2O [cytosol] + Choline [extracellular space] => ADP [cytosol] + Choline [cytosol] + H+ [cytosol] + Phosphate [cytosol] | several | - | WP_057656698.1 and WP_057656799.1 | -
Choline sulfate transport in via ABC system | ATP [cytosol] + H2O [cytosol] + Choline sulfate [extracellular space] => ADP [cytosol] + H+ [cytosol] + Phosphate [cytosol] + Choline sulfate [cytosol] | several | - | - | -
Citrate transport in via Mn complex | Citrate [extracellular space] + H+ [extracellular space] + Mn2+ [extracellular space] => Citrate [cytosol] + H+ [cytosol] + Mn2+ [cytosol] | several | - | - | -
Citrate transport in via Ni complex | Citrate [extracellular space] + H+ [extracellular space] + Nickel [extracellular space] => Citrate [cytosol] + H+ [cytosol] + Nickel [cytosol] | several | - | - | -
Cobalt (Co+2) transport via diffusion (extracellular to cytoplasm) | Co2+ [cytosol] <=> Co2+ [extracellular space] | several | - | WP_057658227.1 | -
L-carnitine transport via ABC system | ATP [cytosol] + H2O [cytosol] + L-Carnitine [extracellular space] => ADP [cytosol] + L-Carnitine [cytosol] + H+ [cytosol] + Phosphate [cytosol] | several | - | WP_057656698.1 and WP_057656799.1 | -
Cytidine transport in via proton symport | Cytidine [extracellular space] + H+ [extracellular space] => Cytidine [cytosol] + H+ [cytosol] | several | - | WP_057658056.1 | -
Diacetyl transport out via proton antiport | H+ [extracellular space] + Diacetyl [cytosol] => H+ [cytosol] + Diacetyl [extracellular space] | several | - | - | -
D-alanine transport via proton symport | D-Alanine [extracellular space] + H+ [extracellular space] <=> D-Alanine [cytosol] + H+ [cytosol] | several | - | WP_057656976.1 or WP_057658026.1 | -
Dextrin transport in via proton symport | H+ [extracellular space] + Dextrin [extracellular space] => H+ [cytosol] + Dextrin [cytosol] | several | - | - | -
Dihydroxyacetone transport via facilitated diffusion | Dihydroxyacetone [extracellular space] <=> Dihydroxyacetone [cytosol] | several | - | - | -
D-serine transport via proton symport | H+ [extracellular space] + D-Serine [extracellular space] <=> H+ [cytosol] + D-Serine [cytosol] | several | - | - | -
D-fructose transport in via proton symport (periplasm) | D-Fructose [periplasm] + H+ [periplasm] => D-Fructose [cytosol] + H+ [cytosol] | several | - | WP_057656935.1 | -
D galactose transport in via proton symport | D-Galactose [extracellular space] + H+ [extracellular space] => D-Galactose [cytosol] + H+ [cytosol] | several | - | WP_057657497.1 | -
D-galacturonate transport via proton symport, reversible | D-Galacturonate [extracellular space] + H+ [extracellular space] <=> D-Galacturonate [cytosol] + H+ [cytosol] | several | - | WP_083487876.1 | -
D-glucuronate transport via proton symport, reversible | D-Glucuronate [extracellular space] + H+ [extracellular space] <=> D-Glucuronate [cytosol] + H+ [cytosol] | several | - | WP_083487876.1 | -
L glutamate transport via proton symport  reversible | L-Glutamate [extracellular space] + H+ [extracellular space] <=> L-Glutamate [cytosol] + H+ [cytosol] | several | - | WP_057657974.1 or WP_057657992.1 or WP_057660598.1 | -
Na+/glutamate symport | L-Glutamate [extracellular space] + Sodium [extracellular space] => L-Glutamate [cytosol] + Sodium [cytosol] | several | - | WP_057657974.1 or WP_057660598.1 | -
Glycerol 3 phosphate transport in via proton symport | Glycerol 3-phosphate [extracellular space] + H+ [extracellular space] => Glycerol 3-phosphate [cytosol] + H+ [cytosol] | several | - | WP_057657862.1 | -
Glycine betaine transport via proton symport, reversible | Glycine betaine [extracellular space] + H+ [extracellular space] <=> Glycine betaine [cytosol] + H+ [cytosol] | several | - | - | -
Glycerol-3-phosphate : phosphate antiporter | Phosphate [cytosol] + Glycerol 3-phosphate [extracellular space] => Glycerol 3-phosphate [cytosol] + Phosphate [extracellular space] | several | - | WP_057657862.1 | -
Hexadecanoate transport via proton symport | H+ [periplasm] + Hexadecanoate (n-C16:0) [periplasm] => H+ [cytosol] + Hexadecanoate (n-C16:0) [cytosol] | several | - | WP_057657321.1 or WP_057659974.1 | -
Potassium ABC transporter | ATP [cytosol] + H2O [cytosol] + Potassium [extracellular space] => ADP [cytosol] + H+ [cytosol] + Potassium [cytosol] + Phosphate [cytosol] | several | 3.6.3.12 | WP_057656659.1 and WP_057656660.1 and WP_057656661.1 | -
Potassium transport via uniport (facilitated diffusion) | Potassium [extracellular space] => Potassium [cytosol] | several | - | WP_057657938.1 | -
MALTHPabc | ATP [cytosol] + H2O [cytosol] + Maltoheptaose [extracellular space] => ADP [cytosol] + H+ [cytosol] + Maltoheptaose [cytosol] + Phosphate [cytosol] | several | - | - | -
Malate transport via diffusion (periplasm to cytosol) | H+ [periplasm] + L-Malate [periplasm] <=> H+ [cytosol] + L-Malate [cytosol] | several | - | - | -
Mannotetraose transport via ABC transporter | ATP [cytosol] + H2O [cytosol] + Mannotetraose [extracellular space] => ADP [cytosol] + H+ [cytosol] + Phosphate [cytosol] + Mannotetraose [cytosol] | several | - | - | -
Magnesium transport in/out via permease (no H+) | Magnesium [extracellular space] => Magnesium [cytosol] | several | - | WP_057658227.1 or WP_057660272.1 | -
O-antigen unit (O5) translocase | H+ [periplasm] + Undecaprenyl diphosphate galactose-rhamnose-mannose-abequose-acetyl [cytosol] => H+ [cytosol] + Undecaprenyl diphosphate galactose-rhamnose-mannose-abequose-acetyl [periplasm] | several | - | - | -
O-antigen unit (O5) translocase | Undecaprenyl diphosphate galactose-rhamnose-mannose-abequose-acetyl [periplasm] => Undecaprenyl diphosphate galactose-rhamnose-mannose-abequose-acetyl [extracellular space] | several | - | - | -
Octadecanoate transport via proton symport | H+ [periplasm] + Octadecanoate (n-C18:0) [periplasm] => H+ [cytosol] + Octadecanoate (n-C18:0) [cytosol] | several | - | WP_057659678.1 | -
Octadecenoate transport via proton symport | H+ [periplasm] + Octadecenoate (n-C18:1) [periplasm] => H+ [cytosol] + Octadecenoate (n-C18:1) [cytosol] | several | - | WP_057659678.1 | -
Oxalate transport in via proton symport | H+ [extracellular space] + Oxalate [extracellular space] => H+ [cytosol] + Oxalate [cytosol] | several | - | - | -
Phosphate transport via ABC system | ATP [cytosol] + H2O [cytosol] + Phosphate [extracellular space] => ADP [cytosol] + H+ [cytosol] + 2 Phosphate [cytosol] | several | 3.6.3.27 | WP_057659027.1 and WP_057659031.1 and WP_057659033.1 and WP_057659034.1 | -
L-proline transport via ABC system | ATP [cytosol] + H2O [cytosol] + L-Proline [extracellular space] => ADP [cytosol] + H+ [cytosol] + Phosphate [cytosol] + L-Proline [cytosol] | several | - | WP_057656698.1 and WP_057656799.1 | -
Putrescine transport via ABC system | ATP [cytosol] + H2O [cytosol] + Putrescine [extracellular space] => ADP [cytosol] + H+ [cytosol] + Phosphate [cytosol] + Putrescine [cytosol] | several | 3.6.3.31 | WP_057658168.1 and WP_057658231.1 and WP_083487684.1 and WP_083487694.1 | -
SKMt2 | H+ [extracellular space] + Shikimate [extracellular space] <=> H+ [cytosol] + Shikimate [cytosol] | several | - | WP_057658176.1 | -
Sulfate transport in via proton symport | H+ [extracellular space] + Sulfate [extracellular space] => H+ [cytosol] + Sulfate [cytosol] | several | - | WP_057659663.1 | -
Sulfur diffusion | Sulfur [extracellular space] <=> Sulfur [cytosol] | several | - | none (spontaneous) | -
Thymidine transport in via proton symport | H+ [extracellular space] + Thymidine [extracellular space] => H+ [cytosol] + Thymidine [cytosol] | several | - | WP_057658056.1 | -
L threonine reversible transport via proton symport | H+ [extracellular space] + L-Threonine [extracellular space] <=> H+ [cytosol] + L-Threonine [cytosol] | several | - | WP_057658341.1 | -
Urate permease | H+ [extracellular space] + Urate [extracellular space] <=> H+ [cytosol] + Urate [cytosol] | several | - | - | -
Oligo-xylan ABC transport | ATP [cytosol] + H2O [cytosol] + Xylan (4 backbone units, 1 glcur side chain) [extracellular space] => ADP [cytosol] + H+ [cytosol] + Phosphate [cytosol] + Xylan (4 backbone units, 1 glcur side chain) [cytosol] | several | - | - | -
Citrate transport in via Zn complex | Citrate [extracellular space] + H+ [extracellular space] + Zinc [extracellular space] => Citrate [cytosol] + H+ [cytosol] + Zinc [cytosol] | several | - | - | -
Zinc transport out via antiport | Zinc [cytosol] + H+ [extracellular space] + Potassium [extracellular space] => H+ [cytosol] + Potassium [cytosol] + Zinc [extracellular space] | several | - | WP_057659087.1 | -

Genes: WP_057658056.1, WP_057657992.1, WP_057659087.1, WP_057656698.1, WP_057656799.1, WP_057658227.1, WP_057656976.1, WP_057658026.1, WP_057656935.1, WP_057657497.1, WP_083487876.1, WP_057657974.1, WP_057660598.1, WP_057657862.1, WP_057657321.1, WP_057659974.1, WP_057656659.1, WP_057656660.1, WP_057656661.1, WP_057657938.1, WP_057660272.1, WP_057659678.1, WP_057659027.1, WP_057659031.1, WP_057659033.1, WP_057659034.1, WP_057658168.1, WP_057658231.1, WP_083487684.1, WP_083487694.1, WP_057658176.1, WP_057659663.1, WP_057658341.1

Subsystem: Transport